A KEGG organism pathway
Organism: Thioflavicoccus mobilis (Prokaryotes > Bacteria > other Gammaproteobacteria > Thioflavicoccus)
The steps and any description are KEGG's general ones. This genome's genes are matched to them by orthology.

Genes
Thimo_1808: endonuclease III [K10773; EC 3.2.2.-, 4.2.99.18]
Thimo_1862: uracil DNA glycosylase superfamily protein [K10800; EC 3.2.2.-]
Thimo_2037: A/G-specific adenine glycosylase [K03575; EC 3.2.2.31]
Thimo_3629: formamidopyrimidine-DNA glycosylase Fpg [K10563; EC 3.2.2.23, 4.2.99.18]
Thimo_1591: formamidopyrimidine-DNA glycosylase [K05522; EC 3.2.2.-, 4.2.99.18]
Thimo_3362: uracil-DNA glycosylase, family 4 [K21929; EC 3.2.2.27]
Thimo_3442: exodeoxyribonuclease III [K01142; EC 3.1.11.2]
Thimo_2592: DNA polymerase I [K02335; EC 2.7.7.7]
Thimo_0455: single-stranded-DNA-specific exonuclease RecJ [K07462; EC 3.1.-.-]
Thimo_0917: DNA ligase, NAD-dependent [K01972; EC 6.5.1.2]

The pathway described above: Base excision repair - Thioflavicoccus mobilis
KEGG pathway tmb03410
Class: Genetic Information Processing > Replication and repair
